Organism: Marchantia polymorpha
Source: MapMan bin assignment (MapMan store resource 538)

Genes assigned to this bin (204):
mapoly0031s0185, mapoly0643s0001, mapoly0033s0157, mapoly0247s0001, mapoly0065s0093, mapoly0004s0287, mapoly0030s0030, mapoly0005s0108, mapoly0089s0063, mapoly0006s0077, mapoly0069s0019, mapoly0004s0098, mapoly0050s0074, mapoly0145s0032, mapoly0115s0009, mapoly0107s0058, mapoly0172s0001, mapoly0111s0004, mapoly0005s0100, mapoly0065s0076, mapoly0035s0149, mapoly0038s0018, mapoly0010s0118, mapoly0049s0006, mapoly0031s0165,
mapoly0006s0157, mapoly0145s0033, mapoly0024s0045, mapoly0006s0208, mapoly0182s0016, mapoly0122s0003, mapoly0039s0016, mapoly0050s0065, mapoly0086s0059, mapoly0001s0279, mapoly0042s0003, mapoly1278s0001, mapoly0010s0123, mapoly0004s0226, mapoly0161s0007, mapoly2529s0001, mapoly0042s0002, mapoly0040s0102, mapolyy_a0019, mapoly0072s0039, mapoly0080s0031, mapoly0004s0257, mapoly0100s0003, mapoly2823s0001, mapoly1925s0001,
mapoly0001s0314, mapoly0042s0075, mapoly0170s0039, mapoly0043s0058, mapoly0038s0015, mapoly0031s0171, mapoly0075s0059, mapoly1887s0001, mapoly0050s0066, mapoly0027s0057, mapoly0004s0099, mapoly0034s0072, mapoly0007s0179, mapoly0027s0059, mapoly0025s0063, mapoly0074s0068, mapoly0039s0089, mapoly0141s0029, mapoly0019s0090, mapoly0056s0144, mapoly0158s0009, mapoly0005s0099, mapoly0044s0045, mapoly1247s0001, mapoly0124s0037,
mapoly0051s0115, mapoly0004s0223, mapoly0020s0101, mapoly0039s0121, mapoly0008s0216, mapoly0006s0207, mapoly0145s0030, mapoly0012s0045, mapoly0652s0001, mapoly0124s0036, mapoly0007s0181, mapoly0073s0026, mapoly0007s0183, mapoly0001s0508, mapoly0046s0106, mapoly0004s0219, mapoly0073s0002, mapoly0104s0031, mapoly0006s0008, mapoly0006s0120, mapoly0004s0225, mapoly0184s0024, mapoly0094s0009, mapoly0038s0013, mapoly0025s0065,
mapoly0031s0167, mapoly0315s0001, mapoly0050s0073, mapoly0038s0017, mapoly0265s0003, mapoly0004s0192, mapoly0061s0017, mapoly0017s0016, mapoly0095s0072, mapoly0008s0165, mapoly0098s0059, mapoly0120s0050, mapoly0082s0076, mapoly0032s0067, mapoly0005s0124, mapoly0020s0100, mapoly0146s0034, mapoly0027s0030, mapoly0007s0010, mapoly0496s0001, mapoly0004s0298, mapoly0060s0068, mapoly0004s0217, mapoly0029s0151, mapoly0043s0115,
mapolyy_a0049, mapoly0122s0024, mapoly0029s0021, mapoly0578s0002, mapoly0025s0064, mapoly0005s0109, mapoly0009s0237, mapoly0224s0010, mapoly0103s0065, mapoly0038s0019, mapoly0899s0001, mapoly0013s0080, mapoly0156s0001, mapoly0004s0263, mapoly0094s0018, mapoly0005s0269, mapoly0159s0012, mapoly0095s0007, mapoly0125s0006, mapoly0028s0071, mapoly0124s0046, mapoly0110s0024, mapoly0027s0062, mapoly0039s0031, mapoly0086s0060,
mapoly0004s0100, mapoly0089s0004, mapoly0123s0006, mapoly0081s0043, mapoly0265s0001, mapoly0174s0023, mapolyy_a0020, mapoly0027s0060, mapoly0254s0001, mapoly0111s0021, mapoly0184s0002, mapoly0056s0145, mapoly0029s0103, mapoly0020s0024, mapoly0004s0224, mapoly0028s0102, mapoly0041s0158, mapoly0107s0059, mapoly0073s0087, mapoly0011s0079, mapoly0031s0168, mapoly0172s0004, mapoly0031s0071, mapoly0103s0062, mapoly0007s0184,
mapoly0005s0103, mapoly0008s0088, mapoly0006s0209, mapoly0156s0005, mapoly0038s0021, mapoly0274s0006, mapoly0039s0122, mapoly0048s0024, mapoly0067s0010, mapoly0181s0003, mapoly0025s0007, mapoly0140s0033, mapoly0005s0098, mapoly0081s0054, mapoly0265s0002, mapoly0004s0218, mapoly0096s0042, mapoly0042s0061, mapoly0069s0013, mapoly0004s0262, mapoly0025s0066, mapoly0081s0021, mapoly0139s0025, mapoly0029s0060, mapoly0064s0097,
mapoly0172s0013, mapoly0122s0004, mapoly0002s0134, mapoly0031s0166

MapMan bin: Enzyme classification > EC_2 transferases > EC_2.7 transferase transferring phosphorus-containing group
Identifier: 50.2.7
Parent bin: Enzyme classification > EC_2 transferases
